EMBL GEMs Kosmotoga pacifica SLHLJ1: Arginine and proline metabolism
Organism: Kosmotoga pacifica SLHLJ1
16 reactions and 12 genes.
The model file names no subsystems; reactions are grouped by the subsystem or pathway that their identifiers have in BiGG, VMH, KEGG or MetaCyc, so a group may be only a fragment of its pathway.

- S-Adenosyl-L-methionine + H+ => S-Adenosylmethioninamine + CO2 in the cytosol. Adenosylmethionine decarboxylase (EC 4.1.1.50), encoded by WP_047755199.1.
- S-Adenosylmethioninamine + Putrescine => 5-Methylthioadenosine + H+ + Spermidine in the cytosol. Spermidine synthase (EC 2.5.1.16), encoded by WP_047755200.1.
- 5-Methylthioadenosine + H2O => 5-Methylthio-D-ribose + Adenine in the cytosol. Methylthioadenosine nucleosidase (EC 3.2.2.9), encoded by WP_047753892.1.
- 5-Methylthio-D-ribose + ATP => ADP + H+ + 5-Methylthio-5-deoxy-D-ribose 1-phosphate in the cytosol. 5-methylthioribose kinase (EC 2.7.1.100), no gene assigned.
- 5-Methylthio-5-deoxy-D-ribose 1-phosphate <=> 5-Methylthio-5-deoxy-D-ribulose 1-phosphate in the cytosol. 5-methylthioribose-1-phosphate isomerase (EC 5.3.1.23), encoded by WP_047754259.1.
- 5-Methylthio-5-deoxy-D-ribulose 1-phosphate => H2O + 2,3-diketo-5-methylthio-1-phosphopentane in the cytosol. 5-Methylthio-5-deoxy-D-ribulose 1-phosphate dehydratase (EC 4.2.1.109), no gene assigned.
- 3 H2O + 2 NAD+ + 2,3-diketo-5-methylthio-1-phosphopentane => Formate + 4 H+ + 2 NADH + Phosphate + 2-keto-4-methylthiobutyrate in the cytosol. 2,3-diketo-5-methylthio-1-phosphopentane degradation reaction, no gene assigned.
- L-Glutamate + 2-keto-4-methylthiobutyrate => 2-Oxoglutarate + L-Methionine in the cytosol. 2-keto-4-methylthiobutyrate transamination (EC 2.6.1.5, 2.6.1.57), encoded by WP_047754947.1.
- Carbamoyl phosphate + Ornithine <=> L-Citrulline + H+ + Phosphate in the cytosol. Ornithine carbamoyltransferase (EC 2.1.3.3), encoded by WP_047753821.1 or WP_047754276.1.
- H+ + Ornithine => CO2 + Putrescine in the cytosol. Ornithine Decarboxylase (EC 4.1.1.17), encoded by WP_047754121.1.
- Acetyl-CoA + L-Glutamate => N-Acetyl-L-glutamate + CoA + H+ in the cytosol. N-acetylglutamate synthase (EC 2.3.1.1), no gene assigned.
- L-Glutamate 5-semialdehyde => 1-Pyrroline-5-carboxylate + H+ + H2O in the cytosol. L-glutamate 5-semialdehyde dehydratase (spontaneous), spontaneous (no gene).
- 1-Pyrroline-5-carboxylate + 2 H2O + NAD+ => L-Glutamate + H+ + NADH in the cytosol. 1-pyrroline-5-carboxylate dehydrogenase (EC 1.5.1.12), encoded by WP_047754605.1.
- ATP + L-Glutamate => ADP + L-Glutamate 5-phosphate in the cytosol. Glutamate 5-kinase (EC 2.7.2.11), encoded by WP_047754909.1.
- L-Glutamate 5-phosphate + H+ + NADPH => L-Glutamate 5-semialdehyde + NADP+ + Phosphate in the cytosol. Glutamate-5-semialdehyde dehydrogenase (EC 1.2.1.41), encoded by WP_047754910.1.
- 1-Pyrroline-5-carboxylate + 2 H+ + NADPH => NADP+ + L-Proline in the cytosol. Pyrroline-5-carboxylate reductase (EC 1.5.1.2), encoded by WP_047754531.1.

Genes: WP_047755199.1, WP_047754910.1, WP_047754909.1, WP_047753892.1, WP_047754259.1, WP_047753821.1, WP_047754276.1, WP_047754121.1, WP_047754605.1, WP_047754531.1, WP_047755200.1, WP_047754947.1